Pathway: Citrate cycle (TCA cycle) - Chlamydia avium
KEGG pathway cav00020
Organism: Chlamydia avium (Prokaryotes > Bacteria > Chlamydiota > Chlamydia)
Genes are placed on KEGG's reference pathway by orthology. The organism may not use every step.
Class: Metabolism > Carbohydrate metabolism

Citrate cycle, second carbon oxidation, 2-oxoglutarate => oxaloacetate (module M00011, complete in this genome)
Step 1: 2-Oxoglutarate + Enzyme N6-(lipoyl)lysine => [Dihydrolipoyllysine-residue succinyltransferase] S-succinyldihydrolipoyllysine. 2-Oxoglutarate + Thiamin diphosphate <=> 3-Carboxy-1-hydroxypropyl-ThPP + CO2 (R00621, EC 1.2.4.2). Catalysed by 2-oxoglutarate dehydrogenase E1 component: kgd (M832_02270). Then: 3-Carboxy-1-hydroxypropyl-ThPP + Enzyme N6-(lipoyl)lysine <=> [Dihydrolipoyllysine-residue succinyltransferase] S-succinyldihydrolipoyllysine + Thiamin diphosphate (R03316, EC 1.2.4.2). Catalysed by 2-oxoglutarate dehydrogenase E1 component: kgd. Alternatively: 2-Oxoglutarate + Enzyme N6-(lipoyl)lysine <=> [Dihydrolipoyllysine-residue succinyltransferase] S-succinyldihydrolipoyllysine + CO2 (R01700, EC 1.2.4.2). Catalysed by 2-oxoglutarate dehydrogenase E1 component: kgd.
Step 2: [Dihydrolipoyllysine-residue succinyltransferase] S-succinyldihydrolipoyllysine <=> Succinyl-CoA + Enzyme N6-(dihydrolipoyl)lysine. Succinyl-CoA + Enzyme N6-(dihydrolipoyl)lysine <=> CoA + [Dihydrolipoyllysine-residue succinyltransferase] S-succinyldihydrolipoyllysine (R02570, EC 2.3.1.61). Catalysed by 2-oxoglutarate dehydrogenase E2 component (dihydrolipoamide succinyltransferase): odhB (M832_00490), sucB (M832_02280).
Step 3: Enzyme N6-(dihydrolipoyl)lysine <=> Enzyme N6-(lipoyl)lysine. Enzyme N6-(dihydrolipoyl)lysine + NAD+ <=> Enzyme N6-(lipoyl)lysine + NADH + H+ (R07618, EC 1.8.1.4). Catalysed by dihydrolipoyl dehydrogenase: lpdA (M832_07150).
Step 4: Succinyl-CoA <=> Succinate. ATP + Succinate + CoA <=> ADP + Orthophosphate + Succinyl-CoA (R00405, EC 6.2.1.5). Catalysed by succinyl-CoA synthetase alpha subunit: scoA (M832_05560); succinyl-CoA synthetase beta subunit: sucC (M832_05570).
Step 5: Succinate <=> Fumarate. Quinone + Succinate <=> Hydroquinone + Fumarate (R02164, EC 1.3.5.1). Catalysed by succinate dehydrogenase flavoprotein subunit: sdhA (M832_07530); succinate dehydrogenase iron-sulfur subunit: sdhB (M832_07520); succinate dehydrogenase cytochrome b subunit: M832_07540.
Step 6: Fumarate <=> (S)-Malate. (S)-Malate <=> Fumarate + H2O (R01082, EC 4.2.1.2). Catalysed by fumarate hydratase, class II: fumC (M832_05180).
Step 7: (S)-Malate <=> Oxaloacetate. (S)-Malate + NAD+ <=> Oxaloacetate + NADH + H+ (R00342, EC 1.1.1.37). Catalysed by malate dehydrogenase: mdh (M832_05030).

Pyruvate oxidation, pyruvate => acetyl-CoA (module M00307, complete in this genome)
Step 1: Pyruvate + Thiamin diphosphate => 2-(alpha-Hydroxyethyl)thiamine diphosphate. Pyruvate + Thiamin diphosphate <=> 2-(alpha-Hydroxyethyl)thiamine diphosphate + CO2 (R00014, EC 1.2.4.1). Catalysed by pyruvate dehydrogenase E1 component subunit alpha: pdhA (M832_02900); pyruvate dehydrogenase E1 component subunit beta: pdhB (M832_02890).
Step 2: 2-(alpha-Hydroxyethyl)thiamine diphosphate + Enzyme N6-(lipoyl)lysine <=> [Dihydrolipoyllysine-residue acetyltransferase] S-acetyldihydrolipoyllysine + Thiamin diphosphate (R03270, EC 1.2.4.1). Catalysed by pyruvate dehydrogenase E1 component subunit alpha: pdhA; pyruvate dehydrogenase E1 component subunit beta: pdhB.
Step 3: [Dihydrolipoyllysine-residue acetyltransferase] S-acetyldihydrolipoyllysine <=> Acetyl-CoA + Enzyme N6-(dihydrolipoyl)lysine. Acetyl-CoA + Enzyme N6-(dihydrolipoyl)lysine <=> CoA + [Dihydrolipoyllysine-residue acetyltransferase] S-acetyldihydrolipoyllysine (R02569, EC 2.3.1.12). Catalysed by pyruvate dehydrogenase E2 component (dihydrolipoyllysine-residue acetyltransferase): pdhC (M832_02880).
* Alternative to steps 1-3: Pyruvate => Acetyl-CoA. Pyruvate + CoA + NAD+ <=> Acetyl-CoA + CO2 + NADH + H+ (R00209, EC 1.2.1.104). Catalysed by pyruvate dehydrogenase E1 component subunit alpha: pdhA; pyruvate dehydrogenase E1 component subunit beta: pdhB; dihydrolipoyl dehydrogenase: lpdA; pyruvate dehydrogenase E2 component (dihydrolipoyllysine-residue acetyltransferase): pdhC.
Step 4: Enzyme N6-(dihydrolipoyl)lysine <=> Enzyme N6-(lipoyl)lysine. Reaction R07618 (lpdA), as in step 3 of module M00011.

Further reactions
* Oxaloacetate => Phosphoenolpyruvate. GTP + Oxaloacetate <=> GDP + Phosphoenolpyruvate + CO2 (R00431, EC 4.1.1.32). Catalysed by phosphoenolpyruvate carboxykinase (GTP): pckG (M832_06960).
* Oxaloacetate => Phosphoenolpyruvate. ITP + Oxaloacetate <=> IDP + Phosphoenolpyruvate + CO2 (R00726, EC 4.1.1.32). Catalysed by phosphoenolpyruvate carboxykinase (GTP): pckG.

Modules complete in this genome
* Citrate cycle, second carbon oxidation, 2-oxoglutarate => oxaloacetate (M00011)
* Pyruvate oxidation, pyruvate => acetyl-CoA (M00307)
